L-lysine degradation via saccharopine pathway in Gluconacetobacter asukensis

Class: Amino-acid degradation. Proteins placed by automatic annotation (unreviewed entries).

Sub-pathway: glutaryl-CoA from L-lysine
Step 6 of 6: dihydrolipoyllysine-residue succinyltransferase (EC 2.3.1.61). Genes: odhB (HLH35_02720, A0A7W4IXT5)
  N(6)-[(R)-dihydrolipoyl]-L-lysyl-[protein] + succinyl-CoA = N(6)-[(R)-S(8)-succinyldihydrolipoyl]-L-lysyl-[protein] + CoA [RHEA:15213]
